Organism: Bifidobacterium canis. Proteins placed by automatic annotation (unreviewed entries).

Sub-pathway: chorismate from D-erythrose 4-phosphate and phosphoenolpyruvate
Step 1 of 7: 3-deoxy-7-phosphoheptulonate synthase (EC 2.5.1.54). Genes: GSD1FS_0964 (A0A7K1J506), GSD1FS_0965 (A0A7K1J585)
  D-erythrose 4-phosphate + phosphoenolpyruvate + H2O = 7-phospho-2-dehydro-3-deoxy-D-arabino-heptonate + phosphate [RHEA:14717]
Step 2 of 7: 3-dehydroquinate synthase (EC 4.2.3.4); shikimate kinase (EC 2.7.1.71). Genes: aroB (GSD1FS_0367, A0A7K1J3K6)
  7-phospho-2-dehydro-3-deoxy-D-arabino-heptonate = 3-dehydroquinate + phosphate [RHEA:21968]
  shikimate + ATP = 3-phosphoshikimate + ADP + H(+) [RHEA:13121]
Step 3 of 7: 3-dehydroquinate dehydratase (EC 4.2.1.10). Genes: aroQ (GSD1FS_0368, A0A7K1J325)
  3-dehydroquinate = 3-dehydroshikimate + H2O [RHEA:21096]
Step 4 of 7: shikimate dehydrogenase (NADP(+)) (EC 1.1.1.25). Genes: GSD1FS_0466 (A0A7K1J3M3)
  shikimate + NADP(+) = 3-dehydroshikimate + NADPH + H(+) [RHEA:17737]
Step 6 of 7: 3-phosphoshikimate 1-carboxyvinyltransferase (EC 2.5.1.19). Genes: aroA (GSD1FS_0341, A0A7K1J303)
  3-phosphoshikimate + phosphoenolpyruvate = 5-O-(1-carboxyvinyl)-3-phosphoshikimate + phosphate [RHEA:21256]
Step 7 of 7: chorismate synthase (EC 4.2.3.5). Genes: aroC (GSD1FS_0366, A0A7K1J333)
  5-O-(1-carboxyvinyl)-3-phosphoshikimate = chorismate + phosphate [RHEA:21020]

Pathway: chorismate biosynthesis (metabolic intermediate biosynthesis) in Bifidobacterium canis.
